Pathway: Monobactam biosynthesis - Candidatus Nitrosotenuis sp. DW1
KEGG pathway niu00261
Organism: Candidatus Nitrosotenuis sp. DW1 (Prokaryotes > Archaea > Nitrososphaerota > Nitrosotenuis)
Genes are placed on KEGG's reference pathway by orthology. The organism may not use every step.
Class: Metabolism > Biosynthesis of other secondary metabolites

[Reactions]
* L-Aspartate => 4-Phospho-L-aspartate. ATP + L-Aspartate <=> ADP + 4-Phospho-L-aspartate (R00480, EC 2.7.2.4). Catalysed by aspartate kinase: DSQ19_00215, DSQ19_09380.
* Sulfate => Adenylyl sulfate. ATP + Sulfate <=> Diphosphate + Adenylyl sulfate (R00529, EC 2.7.7.4). Catalysed by sulfate adenylyltransferase: sat (DSQ19_10230).

[Other genes on the map]
* asd (DSQ19_01275): aspartate-semialdehyde dehydrogenase [K00133; EC 1.2.1.11]
